Pathway: Peptidoglycan biosynthesis - Alloyangia pacifica
KEGG pathway ypac00550
Organism: Alloyangia pacifica (Prokaryotes > Bacteria > Alphaproteobacteria > Alloyangia)
The steps and any description are KEGG's general ones. This genome's genes are matched to them by orthology.
Only part of this genome's gene assignments is listed here.
Class: Metabolism > Glycan biosynthesis and metabolism

[Reactions]
* UDP-N-acetyl-alpha-D-glucosamine => UDP-N-acetyl-3-(1-carboxyvinyl)-D-glucosamine. Phosphoenolpyruvate + UDP-N-acetyl-alpha-D-glucosamine <=> UDP-N-acetyl-3-(1-carboxyvinyl)-D-glucosamine + Orthophosphate (R00660, EC 2.5.1.7). Catalysed by UDP-N-acetylglucosamine 1-carboxyvinyltransferase: murA (CEW88_10240).
* UDP-N-acetyl-3-(1-carboxyvinyl)-D-glucosamine => UDP-N-acetylmuramate. UDP-N-acetylmuramate + NAD+ <=> UDP-N-acetyl-3-(1-carboxyvinyl)-D-glucosamine + NADH + H+ (R03191, EC 1.3.1.98). Catalysed by UDP-N-acetylmuramate dehydrogenase: CEW88_05070.
* UDP-N-acetylmuramate => UDP-N-acetylmuramoyl-L-alanine. ATP + UDP-N-acetylmuramate + L-Alanine <=> ADP + Orthophosphate + UDP-N-acetylmuramoyl-L-alanine (R03193, EC 6.3.2.8). Catalysed by UDP-N-acetylmuramate--alanine ligase: CEW88_05055.
* UDP-N-acetylmuramoyl-L-alanine => UDP-N-acetylmuramoyl-L-alanyl-D-glutamate. ATP + UDP-N-acetylmuramoyl-L-alanine + D-Glutamate <=> ADP + Orthophosphate + UDP-N-acetylmuramoyl-L-alanyl-D-glutamate (R02783, EC 6.3.2.9). Catalysed by UDP-N-acetylmuramoylalanine--D-glutamate ligase: CEW88_05030.
* UDP-N-acetylmuramoyl-L-alanyl-gamma-D-glutamyl-L-lysine + D-Alanyl-D-alanine => UDPMurNAc(oyl-L-Ala-D-gamma-Glu-L-Lys-D-Ala-D-Ala). ATP + UDP-N-acetylmuramoyl-L-alanyl-gamma-D-glutamyl-L-lysine + D-Alanyl-D-alanine <=> ADP + Orthophosphate + UDPMurNAc(oyl-L-Ala-D-gamma-Glu-L-Lys-D-Ala-D-Ala) (R04573, EC 6.3.2.10). Catalysed by UDP-N-acetylmuramoyl-tripeptide--D-alanyl-D-alanine ligase: CEW88_05020.
* UDPMurNAc(oyl-L-Ala-D-gamma-Glu-L-Lys-D-Ala-D-Ala) + di-trans,poly-cis-Undecaprenyl phosphate => MurAc(oyl-L-Ala-D-gamma-Glu-L-Lys-D-Ala-D-Ala)-diphospho-undecaprenol. UDPMurNAc(oyl-L-Ala-D-gamma-Glu-L-Lys-D-Ala-D-Ala) + di-trans,poly-cis-Undecaprenyl phosphate <=> UMP + MurAc(oyl-L-Ala-D-gamma-Glu-L-Lys-D-Ala-D-Ala)-diphospho-undecaprenol (R05629, EC 2.7.8.13). Catalysed by phospho-N-acetylmuramoyl-pentapeptide-transferase: CEW88_05025.
* MurAc(oyl-L-Ala-D-gamma-Glu-L-Lys-D-Ala-D-Ala)-diphospho-undecaprenol => Undecaprenyl-diphospho-N-acetylmuramoyl-(N-acetylglucosamine)-L-alanyl-gamma-D-glutamyl-L-lysyl-D-alanyl-D-alanine. MurAc(oyl-L-Ala-D-gamma-Glu-L-Lys-D-Ala-D-Ala)-diphospho-undecaprenol + UDP-N-acetyl-alpha-D-glucosamine <=> Undecaprenyl-diphospho-N-acetylmuramoyl-(N-acetylglucosamine)-L-alanyl-gamma-D-glutamyl-L-lysyl-D-alanyl-D-alanine + UDP (R05662, EC 2.4.1.227). Catalysed by UDP-N-acetylglucosamine--N-acetylmuramyl-(pentapeptide) pyrophosphoryl-undecaprenol N-acetylglucosamine transferase: CEW88_05050.
* UDP-N-acetylmuramoyl-L-alanyl-D-glutamate => UDP-N-acetylmuramoyl-L-alanyl-gamma-D-glutamyl-meso-2,6-diaminopimelate. ATP + UDP-N-acetylmuramoyl-L-alanyl-D-glutamate + meso-2,6-Diaminoheptanedioate <=> ADP + Orthophosphate + UDP-N-acetylmuramoyl-L-alanyl-gamma-D-glutamyl-meso-2,6-diaminopimelate (R02788, EC 6.3.2.13). Catalysed by UDP-N-acetylmuramoyl-L-alanyl-D-glutamate--2,6-diaminopimelate ligase: CEW88_05015.
* UDP-N-acetylmuramoyl-L-alanyl-gamma-D-glutamyl-meso-2,6-diaminopimelate + D-Alanyl-D-alanine => UDP-N-acetylmuramoyl-L-alanyl-D-glutamyl-6-carboxy-L-lysyl-D-alanyl-D-alanine. ATP + UDP-N-acetylmuramoyl-L-alanyl-gamma-D-glutamyl-meso-2,6-diaminopimelate + D-Alanyl-D-alanine <=> ADP + Orthophosphate + UDP-N-acetylmuramoyl-L-alanyl-D-glutamyl-6-carboxy-L-lysyl-D-alanyl-D-alanine (R04617, EC 6.3.2.10). Catalysed by UDP-N-acetylmuramoyl-tripeptide--D-alanyl-D-alanine ligase: CEW88_05020.
* UDP-N-acetylmuramoyl-L-alanyl-D-glutamyl-6-carboxy-L-lysyl-D-alanyl-D-alanine + di-trans,poly-cis-Undecaprenyl phosphate => Undecaprenyl-diphospho-N-acetylmuramoyl-L-alanyl-D-glutamyl-meso-2,6-diaminopimeloyl-D-alanyl-D-alanine. UDP-N-acetylmuramoyl-L-alanyl-D-glutamyl-6-carboxy-L-lysyl-D-alanyl-D-alanine + di-trans,poly-cis-Undecaprenyl phosphate <=> UMP + Undecaprenyl-diphospho-N-acetylmuramoyl-L-alanyl-D-glutamyl-meso-2,6-diaminopimeloyl-D-alanyl-D-alanine (R05630, EC 2.7.8.13). Catalysed by phospho-N-acetylmuramoyl-pentapeptide-transferase: CEW88_05025.
* Undecaprenyl-diphospho-N-acetylmuramoyl-L-alanyl-D-glutamyl-meso-2,6-diaminopimeloyl-D-alanyl-D-alanine => Undecaprenyl-diphospho-N-acetylmuramoyl-(N-acetylglucosamine)-L-alanyl-D-glutamyl-meso-2,6-diaminopimeloyl-D-alanyl-D-alanine. Undecaprenyl-diphospho-N-acetylmuramoyl-L-alanyl-D-glutamyl-meso-2,6-diaminopimeloyl-D-alanyl-D-alanine + UDP-N-acetyl-alpha-D-glucosamine <=> Undecaprenyl-diphospho-N-acetylmuramoyl-(N-acetylglucosamine)-L-alanyl-D-glutamyl-meso-2,6-diaminopimeloyl-D-alanyl-D-alanine + UDP (R05032, EC 2.4.1.227). Catalysed by UDP-N-acetylglucosamine--N-acetylmuramyl-(pentapeptide) pyrophosphoryl-undecaprenol N-acetylglucosamine transferase: CEW88_05050.
* UDP-N-acetyl-3-(1-carboxyvinyl)-D-glucosamine => UDP-N-acetylmuramate. UDP-N-acetylmuramate + NADP+ <=> UDP-N-acetyl-3-(1-carboxyvinyl)-D-glucosamine + NADPH + H+ (R03192, EC 1.3.1.98). Catalysed by UDP-N-acetylmuramate dehydrogenase: CEW88_05070.
* D-Alanine <=> D-Alanyl-D-alanine. ATP + 2 D-Alanine <=> ADP + Orthophosphate + D-Alanyl-D-alanine (R01150, EC 6.3.2.4). Catalysed by D-alanine-D-alanine ligase: CEW88_05075.
* trans,trans-Farnesyl diphosphate => di-trans,poly-cis-Undecaprenyl diphosphate. trans,trans-Farnesyl diphosphate + 8 Isopentenyl diphosphate <=> di-trans,poly-cis-Undecaprenyl diphosphate + 8 Diphosphate (R06447, EC 2.5.1.31). Catalysed by undecaprenyl diphosphate synthase: CEW88_07275.
* di-trans,poly-cis-Undecaprenyl diphosphate => di-trans,poly-cis-Undecaprenyl phosphate. di-trans,poly-cis-Undecaprenyl diphosphate + H2O <=> di-trans,poly-cis-Undecaprenyl phosphate + Orthophosphate (R05627, EC 3.6.1.27). Catalysed by undecaprenyl-diphosphatase: CEW88_14565.

[Other genes on the map]
* CEW88_05010: cell division protein FtsI [K03587; EC 3.4.16.4]
* CEW88_05045: cell division protein FtsW [K03588; EC 2.4.99.28]
* CEW88_14585: monofunctional biosynthetic peptidoglycan transglycosylase [K03814; EC 2.4.99.28]
* CEW88_05185: penicillin-binding protein [K05366; EC 2.4.99.28, 3.4.16.4]
* mrdA (CEW88_10625): penicillin-binding protein 2 [K05515; EC 3.4.16.4]
* CEW88_05135: D-alanyl-D-alanine carboxypeptidase [K07258; EC 3.4.16.4]
* dacB (CEW88_03155): D-alanyl-D-alanine carboxypeptidase/D-alanyl-D-alanine-endopeptidase [K07259; EC 3.4.16.4, 3.4.21.-]
